# Protein biosynthesis > translation elongation > eEF2 mRNA-translocation factor activity > regulatory eEF2 diphthamide-modification > diphthamide synthetase (DPH6)

Organism: Oryza sativa ssp. japonica
Source: MapMan bin assignment (PLAZA 5.0)

Genes assigned to this bin (1):
- LOC9270287 (diphthine--ammonia ligase)

Identifier: 17.5.2.2.6
Parent bin: Protein biosynthesis > translation elongation > eEF2 mRNA-translocation factor activity > regulatory eEF2 diphthamide-modification
